A KEGG organism pathway
Organism: Corynebacterium suedekumii (Prokaryotes > Bacteria > Actinomycetota > Corynebacterium)
Derived from the reference map by orthology, which does not show that the pathway is active here.
Only part of this genome's gene assignments is listed here.

Reactions
  L-Alanine <=> D-Alanine (R00401, EC 5.1.1.1). Catalysed by alanine racemase: alr (QP029_06235).
  D-Glutamine => D-Glutamate. D-Glutamine + H2O <=> D-Glutamate + Ammonia (R01579, EC 3.5.1.2). Catalysed by phosphoribosylformylglycinamidine synthase subunit PurQ / glutaminase: purQ (QP029_01495).
  D-Glutamate => UDP-N-acetylmuramoyl-L-alanyl-D-glutamate. ATP + UDP-N-acetylmuramoyl-L-alanine + D-Glutamate <=> ADP + Orthophosphate + UDP-N-acetylmuramoyl-L-alanyl-D-glutamate (R02783, EC 6.3.2.9). Catalysed by UDP-N-acetylmuramoylalanine--D-glutamate ligase: murD (QP029_13090).
  L-Glutamate <=> D-Glutamate (R00260, EC 5.1.1.3). Catalysed by glutamate racemase: murI (QP029_01065).
  LL-2,6-Diaminoheptanedioate <=> meso-2,6-Diaminoheptanedioate (R02735, EC 5.1.1.7). Catalysed by diaminopimelate epimerase: dapF (QP029_12125).
  meso-2,6-Diaminoheptanedioate => L-Lysine. meso-2,6-Diaminoheptanedioate <=> L-Lysine + CO2 (R00451, EC 4.1.1.20). Catalysed by diaminopimelate decarboxylase: lysA (QP029_09560).

This pathway is D-Amino acid metabolism - Corynebacterium suedekumii.
KEGG pathway csue00470
Class: Metabolism > Metabolism of other amino acids
